MapMan bin: Protein biosynthesis > translation termination
Species: Secale cereale
Database: MapMan bin assignment (PLAZA 5.0)
Identifier: 17.6
Parent bin: Protein biosynthesis
Child terms with annotated genes: Protein biosynthesis > translation termination > ribosome recycling factor (RLI/ABCE) (3)

Protein biosynthesis > translation termination > ribosome recycling factor (RLI/ABCE) (3):
GWHGASIY002869 GWHGASIY019734 GWHGASIY012010
